L-arginine degradation via ADI pathway in Martelella mediterranea DSM 17316

Class: Amino-acid degradation. Proteins placed by automatic annotation (unreviewed entries).

Sub-pathway: carbamoyl phosphate from L-arginine
Step 1 of 2: arginine deiminase (EC 3.5.3.6). Genes: arcA_1 (Mame_00243, A0A1U9YW09)
  L-arginine + H2O = L-citrulline + NH4(+) [RHEA:19597]
